Hexose metabolism in Breoghania corrubedonensis

Class: Carbohydrate metabolism. Proteins placed by automatic annotation (unreviewed entries).

Member: aldose 1-epimerase (EC 5.1.3.3). Genes: C8N35_11373 (A0A2T5UU70)
  alpha-D-glucose = beta-D-glucose [RHEA:10264]
